Siroheme biosynthesis in Aspergillus taichungensis

Class: Porphyrin-containing compound metabolism. Proteins placed by automatic annotation (unreviewed entries).

Sub-pathway: sirohydrochlorin from precorrin-2
Step 1 of 1: precorrin-2 dehydrogenase (EC 1.3.1.76). Genes: BDW42DRAFT_135293 (A0A2J5HPB0)
  precorrin-2 + NAD(+) = sirohydrochlorin + NADH + 2 H(+) [RHEA:15613]
